Ascorbate and aldarate metabolism - Colwellia psychrerythraea
KEGG pathway cps00053
Organism: Colwellia psychrerythraea (Prokaryotes > Bacteria > other Gammaproteobacteria > Colwellia)
Genes are placed on KEGG's reference pathway by orthology. The organism may not use every step.
Class: Metabolism > Carbohydrate metabolism

UDP-GlcA/GalA biosynthesis, UDP-Glc => UDP-GlcA => UDP-GalA (module M00999, complete in this genome):
1. UDP-glucose => UDP-glucuronate. UDP-glucose + H2O + 2 NAD+ <=> UDP-glucuronate + 2 NADH + 2 H+ (R00286, EC 1.1.1.22). Catalysed by UDPglucose 6-dehydrogenase: ugd (CPS_0591).
2. UDP-glucuronate <=> UDP-D-galacturonate (R01385, EC 5.1.3.6). Catalysed by UDP-glucuronate 4-epimerase: CPS_0592.

Further reactions:
* D-Glucuronolactone <=> D-Glucarate. D-Glucuronolactone + NAD+ + 2 H2O <=> D-Glucarate + NADH + H+ (R02957, EC 1.2.1.3). Catalysed by aldehyde dehydrogenase (NAD+): CPS_0387, CPS_4669.
* 2,5-Dioxopentanoate <=> 2-Oxoglutarate. 2,5-Dioxopentanoate + NADP+ + H2O <=> 2-Oxoglutarate + NADPH + H+ (R00264, EC 1.2.1.26, 1.2.1.3). Catalysed by aldehyde dehydrogenase (NAD+): CPS_0387, CPS_4669; 2,5-dioxopentanoate dehydrogenase: aldH (CPS_1451).

Compounds on the reference map, across all species:
Pyruvate; 2-Oxoglutarate; UDP-glucose; Ascorbate; GDP-mannose; myo-Inositol; UDP-glucuronate; D-Glucuronate; D-Arabinose; D-Xylulose 5-phosphate; L-Arabinose; D-Galacturonate; 2,5-Dioxopentanoate; L-Arabinonate; D-Tagaturonate; UDP-D-galacturonate; 3-Dehydro-L-gulonate; D-Arabinono-1,4-lactone; 5-Dehydro-4-deoxy-D-glucarate; 2-Dehydro-3-deoxy-L-arabinonate; L-Gulonate; D-Glucarate; D-Arabinonate; D-Galactarate; L-Gulono-1,4-lactone; Monodehydroascorbate; L-Ribulose 5-phosphate; L-Arabinono-1,4-lactone; L-Galactono-1,4-lactone; 2-Hydroxy-3-oxopropanoate; Threonate; L-Galactose; GDP-L-galactose; D-Glucuronolactone; beta-D-Glucuronoside; 3-Dehydro-L-threonate; L-xylo-Hexulonolactone; L-Xylulose 5-phosphate; 2-Dehydro-3-deoxy-D-xylonate; 2-Dehydro-3-deoxy-D-glucarate; 1-Phospho-alpha-D-galacturonate; (4R,5S)-4,5,6-Trihydroxy-2,3-dioxohexanoate; D-Glucuronate 1-phosphate; L-Xylonate; L-Lyxonate; Dehydroascorbate; Dehydro-D-arabinono-1,4-lactone; 3-Dehydro-L-gulonate 6-phosphate; L-Gulose; L-Gulose 1-phosphate; GDP-L-gulose; beta-L-Galactose 1-phosphate; L-Galactonate; L-Ascorbate 6-phosphate; D-Galactaro-1,5-lactone; D-Galactaro-1,4-lactone; L-Galactono-1,5-lactone

Modules complete in this genome:
* UDP-GlcA/GalA biosynthesis, UDP-Glc => UDP-GlcA => UDP-GalA (M00999)

Related pathways:
* Citrate cycle (TCA cycle); Pentose and glucuronate interconversions; Fructose and mannose metabolism; Amino sugar and nucleotide sugar metabolism; Glyoxylate and dicarboxylate metabolism
